EMBL GEMs Thermoanaerobacterium xylanolyticum LX 11: Murein Biosynthesis
Organism: Thermoanaerobacterium xylanolyticum LX 11
9 reactions and 4 genes.
The model file names no subsystems; reactions are grouped by the subsystem or pathway that their identifiers have in BiGG, VMH, KEGG or MetaCyc, so a group may be only a fragment of its pathway.

- N-Acetyl-D-mannosamine + H2O + Phosphoenolpyruvate => N-Acetylneuraminate + Phosphate in the cytosol. N-Acetylneuraminate pyruvate-lyase (EC 2.5.1.56), encoded by WP_013788626.1.
- H2O + Two linked disacharide pentapeptide and tripeptide murein units (uncrosslinked, middle of chain) => D-Alanine + Two linked disacharide tetrapeptide and tripeptide murein units (uncrosslinked, middle of chain) in the periplasm. Murein D,D-carboxypeptidase (murein5p3p) (periplasm) (EC 3.4.16.4), encoded by WP_013788319.1.
- 2 Undecaprenyl-diphospho-N-acetylmuramoyl-(N-acetylglucosamine)-L-ala-D-glu-meso-2,6-diaminopimeloyl-D-ala-D-ala [cytosol] => 2 H+ [cytosol] + 2 Undecaprenyl diphosphate [cytosol] + Two linked disacharide pentapeptide murein units (uncrosslinked, middle of chain) [periplasm]. Murein polymerizing transglycosylase, encoded by WP_013787833.1.
- Two linked disacharide pentapeptide murein units (uncrosslinked, middle of chain) => D-Alanine + Two disacharide linked murein units, pentapeptide crosslinked tetrapeptide (A2pm->D-ala) (middle of chain) in the periplasm. Murein crosslinking transpeptidase 1A:(A2pm->D-ala) (periplasm), encoded by WP_013788340.1.
- H2O + Two disacharide linked murein units, pentapeptide crosslinked tetrapeptide (A2pm->D-ala) (middle of chain) => D-Alanine + Two disacharide linked murein units, tetrapeptide corsslinked tetrapeptide (A2pm->D-ala) (middle of chain) in the periplasm. Murein D,D-carboxypeptidase (murein5px4p) (periplasm) (EC 3.4.16.4), encoded by WP_013788319.1.
- Two linked disacharide pentapeptide murein units (uncrosslinked, middle of chain) => D-Alanyl-D-alanine + Two disacharide linked murein units, pentapeptide corsslinked tripeptide (A2pm->A2pm) (middle of chain) in the periplasm. Murein crosslinking transpeptidase 1B:(A2pm->A2pm) (periplasm), encoded by WP_013788340.1.
- H2O + Two disacharide linked murein units, pentapeptide corsslinked tripeptide (A2pm->A2pm) (middle of chain) => D-Alanyl-D-alanine + Two disacharide linked murein units, tripeptide crosslinked tripeptide (A2pm->A2pm) (middle of chain) in the periplasm. Murein L,D-carboxypeptidase (murein5px3p) (periplasm) (EC 3.4.17.13), no gene assigned.
- H2O + Two linked disacharide pentapeptide murein units (uncrosslinked, middle of chain) => D-Alanine + Two linked disacharide pentapeptide and tetrapeptide murein units (uncrosslinked, middle of chain) in the periplasm. Murein D,D-carboxypeptidase (murein5p5p) (periplasm) (EC 3.4.16.4), encoded by WP_013788319.1.
- H2O + Two linked disacharide pentapeptide and tetrapeptide murein units (uncrosslinked, middle of chain) => D-Alanine + Two linked disacharide tetrapeptide murein units (uncrosslinked, middle of chain) in the periplasm. Murein D,D-carboxypeptidase (murein5p4p) (periplasm) (EC 3.4.16.4), encoded by WP_013788319.1.

Genes: WP_013788626.1, WP_013788340.1, WP_013788319.1, WP_013787833.1